A KEGG organism pathway
Organism: Idiomarina loihiensis GSL 199 (Prokaryotes > Bacteria > other Gammaproteobacteria > Idiomarina)
Derived from the reference map by orthology, which does not show that the pathway is active here.

Reactions:
  Chloroacetaldehyde => Chloroacetic acid. Chloroacetaldehyde + NAD+ + H2O <=> Chloroacetic acid + NADH + H+ (R05286, EC 1.2.1.3). Catalysed by aldehyde dehydrogenase (NAD+): K734_10035.
  Chloroacetic acid => Glycolate. Chloroacetic acid + H2O <=> Glycolate + Hydrochloric acid (R05287, EC 3.8.1.2). Catalysed by 2-haloacid dehalogenase: K734_07920.
  trans-3-Chloro-2-propene-1-ol => trans-3-Chloroallyl aldehyde. trans-3-Chloro-2-propene-1-ol + NAD+ <=> trans-3-Chloroallyl aldehyde + NADH + H+ (R05233, EC 1.1.1.1). Catalysed by S-(hydroxymethyl)glutathione dehydrogenase / alcohol dehydrogenase: K734_08925; alcohol dehydrogenase: K734_03990.
  trans-3-Chloroallyl aldehyde => trans-3-Chloroacrylic acid. trans-3-Chloroallyl aldehyde + H2O <=> trans-3-Chloroacrylic acid + 2 H+ (R05237, EC 1.2.1.3). Catalysed by aldehyde dehydrogenase (NAD+): K734_10035.
  cis-3-Chloro-2-propene-1-ol => cis-3-Chloroallyl aldehyde. cis-3-Chloro-2-propene-1-ol + NAD+ <=> cis-3-Chloroallyl aldehyde + NADH + H+ (R05234, EC 1.1.1.1). Catalysed by S-(hydroxymethyl)glutathione dehydrogenase / alcohol dehydrogenase: K734_08925; alcohol dehydrogenase: K734_03990.
  cis-3-Chloroallyl aldehyde => cis-3-Chloroacrylic acid. cis-3-Chloroallyl aldehyde + H2O <=> cis-3-Chloroacrylic acid + 2 H+ (R05238, EC 1.2.1.3). Catalysed by aldehyde dehydrogenase (NAD+): K734_10035.

This pathway is Chloroalkane and chloroalkene degradation - Idiomarina loihiensis GSL 199.
KEGG pathway ili00625
Class: Metabolism > Xenobiotics biodegradation and metabolism
